Organism: Mus musculus (translated from human by orthology)
Evidence: text mining, prediction, high-throughput screens or automatic expansion of pathway diagrams; not curated as such by hand

Text-mined or predicted regulation:
1. E2f1 (Transcription factor E2F1) regulates transcription of [this gene product] [PAZAR, DoRothEA confidence D; PMID 21310950]
2. Transcription factors without a cited paper, each regulates transcription of [this gene product]: Ascl1, Atf1, Atf7, Cbx2, E2f6, Erg, Esrra, Etv1, Gabpa, Gm28047, Hif1a, Hoxa9, Ikzf1, Klf3, Klf9, Mafb, Meis1, Myb, Mycn, Myod1, Nanog, Nfyb, Pbx2, Pdx1, Pknox1, Prdm14, Sox6, Stat5b, Tcf3, Tp73, Twist1, Usf1, Usf2, Zbtb7a, Zfp273, Zfp457, Zfp58, Zfp595, Zfp708, Zfp738, Zfp85, Zkscan1, Znf143, Znf24, Znf263, Znf728 [ReMap, DoRothEA confidence D]; Cebpa, Ets1, Fos, Foxa1, Gata3, Hnf4a, Spi1, Stat1 [PAZAR, DoRothEA confidence D]; Cebpb, Gata2, Hdac2, Jun, Junb, Jund, Mafk, Smarca4, Tbp [ENCODE-distal]; Ctcf, Mitf, Runx1, Tfap2c [PAZAR, ReMap, DoRothEA confidence B]; Egr1 [JASPAR, PAZAR, DoRothEA confidence C]; Esr1 [ARACNe-GTEx, PAZAR, DoRothEA confidence D]; Fli1, Meis2, Rara [ARACNe-GTEx, ReMap, DoRothEA confidence C]; Max, Myc, Tal1 [ENCODE-distal, ReMap, DoRothEA confidence D]

Target: Man1c1
Identifier: Q6NXK9